Organism: Neohortaea acidophila. Proteins placed by automatic annotation (unreviewed entries).

Sub-pathway: betaine aldehyde from choline (monooxygenase route)
Step 1 of 1: choline monooxygenase (EC 1.14.15.7). Genes: BDY17DRAFT_250031 (A0A6A6PTK1), BDY17DRAFT_250576 (A0A6A6PUY1)
  choline + 2 reduced [2Fe-2S]-[ferredoxin] + O2 + 2 H(+) = betaine aldehyde hydrate + 2 oxidized [2Fe-2S]-[ferredoxin] + H2O [RHEA:17769]

Pathway: betaine biosynthesis via choline pathway (amine and polyamine biosynthesis) in Neohortaea acidophila.
